Clusters of the STRING functional association network
Organism: Eucalyptus grandis
Each line gives the genes, then the name.

EUGRSUZ_I02596, EUGRSUZ_I02598, EUGRSUZ_H00042, EUGRSUZ_F02161, EUGRSUZ_C01942 -> MADS MEF2-like
EUGRSUZ_K02606, EUGRSUZ_J02565, EUGRSUZ_G02036, EUGRSUZ_F03213, EUGRSUZ_A02337 -> Peroxiredoxin, C-terminal, and Pyridine nucleotide-disulphide oxidoreductase, class-II, active site
EUGRSUZ_I02090, EUGRSUZ_H00815, EUGRSUZ_G03284, EUGRSUZ_F03275, EUGRSUZ_E03518, EUGRSUZ_D00482, EUGRSUZ_C03179, EUGRSUZ_B00221, EUGRSUZ_B02321, A0A059DB03 -> Mixed, incl. Regulation of seed maturation, and Protein EMBRYONIC FLOWER 1
EUGRSUZ_H00815, EUGRSUZ_F03275, EUGRSUZ_D00482, EUGRSUZ_C03179, EUGRSUZ_B02321 -> Mixed, incl. Regulation of seed dormancy process, and (+)-Abscisic acid 8-hydroxylase activity
EUGRSUZ_L02405, EUGRSUZ_J01450, EUGRSUZ_H02896, EUGRSUZ_H04154, EUGRSUZ_F00129, EUGRSUZ_D00249, EUGRSUZ_D02193, EUGRSUZ_C00846, EUGRSUZ_B00386, EUGRSUZ_B02534, EUGRSUZ_B03140 -> Mostly uncharacterized, incl. Style development, and Enone reductase activity
EUGRSUZ_L02405, EUGRSUZ_J01450, EUGRSUZ_F00129, EUGRSUZ_D02193, EUGRSUZ_C00846, EUGRSUZ_B02534 -> Mixed, incl. Enone reductase activity, and Threonine synthase activity
EUGRSUZ_H02896, EUGRSUZ_H04154, EUGRSUZ_D00249, EUGRSUZ_B00386, EUGRSUZ_B03140 -> Mixed, incl. Style development, and Stamen formation
EUGRSUZ_L00295, EUGRSUZ_K01252, EUGRSUZ_J00103, EUGRSUZ_J02590, EUGRSUZ_I00357, EUGRSUZ_I01571, A0A059AQX6, EUGRSUZ_I02400, EUGRSUZ_H00556, EUGRSUZ_H01526, EUGRSUZ_H04734, EUGRSUZ_G01295, EUGRSUZ_G02105, EUGRSUZ_G02390, EUGRSUZ_G02858, EUGRSUZ_G02756, EUGRSUZ_F02250, EUGRSUZ_F03716, A0A059C2F2, EUGRSUZ_E01077, EUGRSUZ_E02959, EUGRSUZ_D01650, EUGRSUZ_D01963, EUGRSUZ_D01827, EUGRSUZ_D02444, EUGRSUZ_B02530, EUGRSUZ_B02887 -> Mostly uncharacterized, incl. SNARE associated Golgi protein, and ABC transporters in lipid homeostasis
EUGRSUZ_L00295, EUGRSUZ_J02590, EUGRSUZ_I00357, EUGRSUZ_I02400, EUGRSUZ_H00556, EUGRSUZ_H01526, EUGRSUZ_H04734, EUGRSUZ_G01295, EUGRSUZ_G02390, EUGRSUZ_G02756, EUGRSUZ_F02250, EUGRSUZ_F03716, A0A059C2F2, EUGRSUZ_E01077, EUGRSUZ_E02959, EUGRSUZ_D01650, EUGRSUZ_D01827, EUGRSUZ_B02887 -> Mostly uncharacterized, incl. Erv1 / Alr family, and RING-like zinc finger
EUGRSUZ_J02590, EUGRSUZ_I02400, EUGRSUZ_H04734, EUGRSUZ_G01295, EUGRSUZ_G02756, EUGRSUZ_F02250, A0A059C2F2, EUGRSUZ_E02959, EUGRSUZ_D01650, EUGRSUZ_D01827, EUGRSUZ_B02887 -> Mostly uncharacterized, incl. Erv1 / Alr family, and Beta-tubulin binding
EUGRSUZ_I02400, EUGRSUZ_G01295, EUGRSUZ_F02250, EUGRSUZ_E02959, EUGRSUZ_B02887 -> Mixed, incl. Erv1 / Alr family, and Beta-tubulin binding
EUGRSUZ_L00295, EUGRSUZ_I00357, EUGRSUZ_H00556, EUGRSUZ_H01526, EUGRSUZ_E01077 -> Mixed, incl. RING-like zinc finger, and Regulation of protein targeting
EUGRSUZ_K01252, EUGRSUZ_J00103, A0A059AQX6, EUGRSUZ_G02105, EUGRSUZ_G02858, EUGRSUZ_D01963, EUGRSUZ_D02444, EUGRSUZ_B02530 -> Mixed, incl. SNARE associated Golgi protein, and Late embryogenesis abundant protein 1/2/D7
EUGRSUZ_K01143, EUGRSUZ_K01340, EUGRSUZ_K02241, EUGRSUZ_K02017, EUGRSUZ_K03447, EUGRSUZ_K03453, EUGRSUZ_J00903, EUGRSUZ_J01018, EUGRSUZ_J01067, EUGRSUZ_J01070, EUGRSUZ_J01072, EUGRSUZ_J02353, EUGRSUZ_J03133, EUGRSUZ_I00536, EUGRSUZ_I01566, EUGRSUZ_I02051, EUGRSUZ_H00044, EUGRSUZ_H01745, EUGRSUZ_H01699, EUGRSUZ_H02090, EUGRSUZ_H01885, EUGRSUZ_H02484, EUGRSUZ_H02770, EUGRSUZ_H03560, EUGRSUZ_H03147, EUGRSUZ_H04471, EUGRSUZ_G02859, EUGRSUZ_G02846, EUGRSUZ_F04241, EUGRSUZ_E01037, EUGRSUZ_E01773, EUGRSUZ_E03852, EUGRSUZ_D00753, EUGRSUZ_D00771, EUGRSUZ_D00883, EUGRSUZ_C01180, EUGRSUZ_C02207, EUGRSUZ_C04017, EUGRSUZ_C04108, EUGRSUZ_B02520, EUGRSUZ_B02522, EUGRSUZ_B02768, EUGRSUZ_B03325, EUGRSUZ_B03470, EUGRSUZ_B03827, EUGRSUZ_B03936, EUGRSUZ_A00062, EUGRSUZ_A00237, EUGRSUZ_A01142, EUGRSUZ_A01427, EUGRSUZ_A02161, EUGRSUZ_A02170, EUGRSUZ_A02415 -> Mixed, incl. OTU-like cysteine protease, and TBC/RABGAPs
EUGRSUZ_K01340, EUGRSUZ_K02241, EUGRSUZ_K02017, EUGRSUZ_K03447, EUGRSUZ_K03453, EUGRSUZ_J00903, EUGRSUZ_J01018, EUGRSUZ_J01067, EUGRSUZ_J01070, EUGRSUZ_J01072, EUGRSUZ_I00536, EUGRSUZ_I01566, EUGRSUZ_I02051, EUGRSUZ_H01745, EUGRSUZ_H01699, EUGRSUZ_H02090, EUGRSUZ_H03147, EUGRSUZ_G02859, EUGRSUZ_G02846, EUGRSUZ_F04241, EUGRSUZ_E01773, EUGRSUZ_D00753, EUGRSUZ_D00883, EUGRSUZ_C04017, EUGRSUZ_B02520, EUGRSUZ_B02522, EUGRSUZ_B02768, EUGRSUZ_B03325, EUGRSUZ_B03470, EUGRSUZ_B03827, EUGRSUZ_B03936, EUGRSUZ_A00237, EUGRSUZ_A01142, EUGRSUZ_A02161, EUGRSUZ_A02170, EUGRSUZ_A02415 -> Mixed, incl. OTU-like cysteine protease, and Protein SCAI
EUGRSUZ_K01340, EUGRSUZ_K02017, EUGRSUZ_K03447, EUGRSUZ_K03453, EUGRSUZ_J00903, EUGRSUZ_J01067, EUGRSUZ_J01070, EUGRSUZ_J01072, EUGRSUZ_I01566, EUGRSUZ_H01745, EUGRSUZ_H01699, EUGRSUZ_H02090, EUGRSUZ_H03147, EUGRSUZ_G02859, EUGRSUZ_G02846, EUGRSUZ_C04017, EUGRSUZ_B02520, EUGRSUZ_B02522, EUGRSUZ_B02768, EUGRSUZ_B03325, EUGRSUZ_B03827, EUGRSUZ_B03936, EUGRSUZ_A00237, EUGRSUZ_A01142, EUGRSUZ_A02170, EUGRSUZ_A02415 -> Mixed, incl. OTU-like cysteine protease, and Response to carbon dioxide
EUGRSUZ_K01340, EUGRSUZ_K03447, EUGRSUZ_K03453, EUGRSUZ_J01070, EUGRSUZ_J01072, EUGRSUZ_I01566, EUGRSUZ_C04017, EUGRSUZ_B02768, EUGRSUZ_B03827, EUGRSUZ_B03936, EUGRSUZ_A00237, EUGRSUZ_A01142, EUGRSUZ_A02415 -> OTU-like cysteine protease, and UDP-glucose transmembrane transport
EUGRSUZ_K01340, EUGRSUZ_K03447, EUGRSUZ_I01566, EUGRSUZ_B02768, EUGRSUZ_B03827, EUGRSUZ_B03936, EUGRSUZ_A02415 -> OTU-like cysteine protease
EUGRSUZ_K02017, EUGRSUZ_J00903, EUGRSUZ_J01067, EUGRSUZ_H03147, EUGRSUZ_G02859, EUGRSUZ_G02846, EUGRSUZ_B02520, EUGRSUZ_B02522, EUGRSUZ_B03325, EUGRSUZ_A02170 -> Mixed, incl. Response to carbon dioxide, and Thioredoxin-like 3-1/3-2
EUGRSUZ_K02017, EUGRSUZ_J01067, EUGRSUZ_G02859, EUGRSUZ_G02846, EUGRSUZ_B02522 -> Mixed, incl. Thioredoxin-like 3-1/3-2, and Synaptotagmin, SMP domain
EUGRSUZ_K02241, EUGRSUZ_J01018, EUGRSUZ_I00536, EUGRSUZ_I02051, EUGRSUZ_F04241, EUGRSUZ_E01773, EUGRSUZ_D00753, EUGRSUZ_D00883, EUGRSUZ_B03470, EUGRSUZ_A02161 -> Mixed, incl. Protein SCAI, and Protein of unknown function DUF2039
EUGRSUZ_K02241, EUGRSUZ_J01018, EUGRSUZ_F04241, EUGRSUZ_D00753, EUGRSUZ_B03470 -> Mixed, incl. Histone H3-K9 dimethylation, and Lys48-specific deubiquitinase activity
EUGRSUZ_I00536, EUGRSUZ_I02051, EUGRSUZ_E01773, EUGRSUZ_D00883, EUGRSUZ_A02161 -> Protein SCAI, and Protein of unknown function DUF2039
EUGRSUZ_K01143, EUGRSUZ_J02353, EUGRSUZ_J03133, EUGRSUZ_H00044, EUGRSUZ_H01885, EUGRSUZ_H02484, EUGRSUZ_H02770, EUGRSUZ_H03560, EUGRSUZ_H04471, EUGRSUZ_E01037, EUGRSUZ_E03852, EUGRSUZ_C01180, EUGRSUZ_C02207, EUGRSUZ_C04108, EUGRSUZ_A00062, EUGRSUZ_A01427 -> Mixed, incl. TBC/RABGAPs, and Regulation of short-day photoperiodism, flowering
EUGRSUZ_J02353, EUGRSUZ_H00044, EUGRSUZ_H01885, EUGRSUZ_H02770, EUGRSUZ_E01037, EUGRSUZ_E03852, EUGRSUZ_C01180, EUGRSUZ_C04108, EUGRSUZ_A00062, EUGRSUZ_A01427 -> TBC/RABGAPs, and Protein C2-DOMAIN ABA-RELATED
EUGRSUZ_J02353, EUGRSUZ_H01885, EUGRSUZ_E01037, EUGRSUZ_C04108, EUGRSUZ_A01427 -> TBC/RABGAPs, and Nodulin-like
EUGRSUZ_K01143, EUGRSUZ_J03133, EUGRSUZ_H02484, EUGRSUZ_H03560, EUGRSUZ_H04471, EUGRSUZ_C02207 -> Mixed, incl. Regulation of short-day photoperiodism, flowering, and Tub family
EUGRSUZ_J00880, EUGRSUZ_J02409, EUGRSUZ_F01375, EUGRSUZ_F02754, EUGRSUZ_F03707, EUGRSUZ_A02929 -> Mixed, incl. Peptide methionine sulfoxide reductase, and Peptide-methionine (R)-S-oxide reductase activity
EUGRSUZ_L02160, EUGRSUZ_L02382, EUGRSUZ_L00902, EUGRSUZ_K02054, A0A059A338, EUGRSUZ_J00689, EUGRSUZ_J02078, EUGRSUZ_J02199, EUGRSUZ_J02586, EUGRSUZ_J03087, EUGRSUZ_I00300, EUGRSUZ_H05092, EUGRSUZ_G00373, EUGRSUZ_G01094, EUGRSUZ_G01096, EUGRSUZ_F01962, EUGRSUZ_F01963, EUGRSUZ_F02032, EUGRSUZ_F01961, EUGRSUZ_F03197, EUGRSUZ_F03638, EUGRSUZ_F03784, EUGRSUZ_F04068, EUGRSUZ_F04190, EUGRSUZ_E00218, EUGRSUZ_E01586, EUGRSUZ_E02407, EUGRSUZ_E04104, EUGRSUZ_E04224, EUGRSUZ_D01926, EUGRSUZ_D02325, EUGRSUZ_C00079, EUGRSUZ_C01760, EUGRSUZ_C02790, EUGRSUZ_C04216, EUGRSUZ_B02510, EUGRSUZ_A01096, EUGRSUZ_A01517, EUGRSUZ_A01947, EUGRSUZ_A02776, EUGRSUZ_A02811 -> Mixed, incl. Sugar phosphate transporter domain, and SLC35B1-4/HUT1
EUGRSUZ_L02382, EUGRSUZ_L00902, EUGRSUZ_K02054, A0A059A338, EUGRSUZ_J00689, EUGRSUZ_J02078, EUGRSUZ_J02199, EUGRSUZ_J02586, EUGRSUZ_J03087, EUGRSUZ_G00373, EUGRSUZ_G01094, EUGRSUZ_G01096, EUGRSUZ_F02032, EUGRSUZ_F03784, EUGRSUZ_F04190, EUGRSUZ_E00218, EUGRSUZ_E01586, EUGRSUZ_E04104, EUGRSUZ_E04224, EUGRSUZ_D01926, EUGRSUZ_C00079, EUGRSUZ_B02510, EUGRSUZ_A01096, EUGRSUZ_A01517, EUGRSUZ_A01947, EUGRSUZ_A02776, EUGRSUZ_A02811 -> Mixed, incl. Sugar phosphate transporter domain, and SLC35B1-4/HUT1
EUGRSUZ_L02382, EUGRSUZ_K02054, A0A059A338, EUGRSUZ_J00689, EUGRSUZ_J02078, EUGRSUZ_J02586, EUGRSUZ_J03087, EUGRSUZ_G01094, EUGRSUZ_G01096, EUGRSUZ_F03784, EUGRSUZ_E00218, EUGRSUZ_E04224, EUGRSUZ_D01926, EUGRSUZ_B02510, EUGRSUZ_A01096, EUGRSUZ_A01517, EUGRSUZ_A01947, EUGRSUZ_A02776, EUGRSUZ_A02811 -> Mixed, incl. SLC35B1-4/HUT1, and GDP-fucose transmembrane transport
EUGRSUZ_L02382, EUGRSUZ_K02054, A0A059A338, EUGRSUZ_J02078, EUGRSUZ_J03087, EUGRSUZ_G01096, EUGRSUZ_F03784, EUGRSUZ_E00218, EUGRSUZ_D01926, EUGRSUZ_B02510, EUGRSUZ_A01517, EUGRSUZ_A01947, EUGRSUZ_A02776 -> Mixed, incl. SLC35B1-4/HUT1, and UDP-glucose transmembrane transport
EUGRSUZ_L02382, EUGRSUZ_J02078, EUGRSUZ_E00218, EUGRSUZ_A01517, EUGRSUZ_A01947 -> SLC35B1-4/HUT1, and CRT-like, chloroquine-resistance transporter-like
EUGRSUZ_L00902, EUGRSUZ_F02032, EUGRSUZ_F04190, EUGRSUZ_E01586, EUGRSUZ_C00079 -> UDP-xylose transmembrane transport, and Triose-phosphate Transporter family
EUGRSUZ_L02160, EUGRSUZ_I00300, EUGRSUZ_H05092, EUGRSUZ_F01962, EUGRSUZ_F01963, EUGRSUZ_F01961, EUGRSUZ_F03197, EUGRSUZ_F03638, EUGRSUZ_F04068, EUGRSUZ_E02407, EUGRSUZ_D02325 -> Mixed, incl. UDP-galactose transmembrane transport, and Peptidase S33
EUGRSUZ_I00300, EUGRSUZ_H05092, EUGRSUZ_F01962, EUGRSUZ_F01963, EUGRSUZ_F04068, EUGRSUZ_D02325 -> Mixed, incl. Peptidase S33, and Glucose transmembrane transporter activity
EUGRSUZ_L02160, EUGRSUZ_F01961, EUGRSUZ_F03197, EUGRSUZ_F03638, EUGRSUZ_E02407 -> UDP-galactose transmembrane transport, and Eukaryotic cytochrome b561
EUGRSUZ_L02505, A0A058ZZH8, EUGRSUZ_K02210, EUGRSUZ_K02963, A0A059AIA5, A0A059AJ69, A0A059AKX2, EUGRSUZ_I02668, EUGRSUZ_H00145, EUGRSUZ_H02808, EUGRSUZ_H03025, EUGRSUZ_H05142, EUGRSUZ_H05068, EUGRSUZ_G00858, EUGRSUZ_G01134, EUGRSUZ_G01140, EUGRSUZ_G01152, EUGRSUZ_G01137, EUGRSUZ_G01148, EUGRSUZ_G01171, A0A059BT56, EUGRSUZ_F02730, EUGRSUZ_E00380, EUGRSUZ_E00365, A0A059C761, EUGRSUZ_E02492, EUGRSUZ_D01554, EUGRSUZ_D01560, EUGRSUZ_D01552, EUGRSUZ_C00111, EUGRSUZ_C01120, EUGRSUZ_C02716, EUGRSUZ_C04173, EUGRSUZ_B00460, EUGRSUZ_B01416, EUGRSUZ_B02223, EUGRSUZ_A00606, EUGRSUZ_A01158, EUGRSUZ_A01793 -> Mixed, incl. Allergen V5/Tpx-1-related, conserved site, and PPPDE putative peptidase domain
A0A058ZZH8, EUGRSUZ_K02210, EUGRSUZ_K02963, A0A059AIA5, A0A059AJ69, A0A059AKX2, EUGRSUZ_I02668, EUGRSUZ_H00145, EUGRSUZ_H02808, EUGRSUZ_H03025, EUGRSUZ_H05142, EUGRSUZ_H05068, EUGRSUZ_G00858, EUGRSUZ_G01134, EUGRSUZ_G01140, EUGRSUZ_G01171, A0A059BT56, EUGRSUZ_F02730, EUGRSUZ_E00380, EUGRSUZ_E00365, A0A059C761, EUGRSUZ_E02492, EUGRSUZ_D01554, EUGRSUZ_D01552, EUGRSUZ_C00111, EUGRSUZ_C01120, EUGRSUZ_C02716, EUGRSUZ_C04173, EUGRSUZ_B00460, EUGRSUZ_B01416, EUGRSUZ_B02223, EUGRSUZ_A00606, EUGRSUZ_A01158, EUGRSUZ_A01793 -> Mixed, incl. PPPDE putative peptidase domain, and Glycolipid transfer protein (GLTP)
A0A058ZZH8, EUGRSUZ_K02210, EUGRSUZ_K02963, A0A059AIA5, A0A059AJ69, A0A059AKX2, EUGRSUZ_I02668, EUGRSUZ_H00145, EUGRSUZ_H02808, EUGRSUZ_H03025, EUGRSUZ_H05142, EUGRSUZ_H05068, EUGRSUZ_G00858, A0A059BT56, EUGRSUZ_F02730, EUGRSUZ_E00380, EUGRSUZ_E00365, A0A059C761, EUGRSUZ_E02492, EUGRSUZ_C00111, EUGRSUZ_C01120, EUGRSUZ_C02716, EUGRSUZ_C04173, EUGRSUZ_B00460, EUGRSUZ_B01416, EUGRSUZ_B02223, EUGRSUZ_A00606, EUGRSUZ_A01158, EUGRSUZ_A01793 -> Mixed, incl. PPPDE putative peptidase domain, and Glycolipid transfer protein (GLTP)
